Protoporphyrin-IX biosynthesis in Aequorivita aquimaris

Class: Porphyrin-containing compound metabolism. Proteins placed by automatic annotation (unreviewed entries).

Sub-pathway: 5-aminolevulinate from L-glutamyl-tRNA(Glu)
Step 1 of 2: glutamyl-tRNA reductase (EC 1.2.1.70). Genes: hemA (LS48_03865, A0A137RK41)
  (S)-4-amino-5-oxopentanoate + tRNA(Glu) + NADP(+) = L-glutamyl-tRNA(Glu) + NADPH + H(+) [RHEA:12344]
Step 2 of 2: glutamate-1-semialdehyde 2,1-aminomutase (EC 5.4.3.8). Genes: hemL (LS48_08150, A0A137RHS5)
  (S)-4-amino-5-oxopentanoate = 5-aminolevulinate [RHEA:14265]

Sub-pathway: coproporphyrinogen-III from 5-aminolevulinate
Step 1 of 4: porphobilinogen synthase (EC 4.2.1.24). Genes: LS48_03820 (A0A137RK32)
  2 5-aminolevulinate = porphobilinogen + 2 H2O + H(+) [RHEA:24064]
Step 4 of 4: uroporphyrinogen decarboxylase (EC 4.1.1.37). Genes: hemE (LS48_03850, A0A137RK64)
  uroporphyrinogen III + 4 H(+) = coproporphyrinogen III + 4 CO2 [RHEA:19865]

Sub-pathway: protoporphyrinogen-IX from coproporphyrinogen-III (AdoMet route)
Step 1 of 1: coproporphyrinogen dehydrogenase (EC 1.3.98.3). Genes: LS48_01435 (A0A137RLU3)
  coproporphyrinogen III + 2 S-adenosyl-L-methionine = protoporphyrinogen IX + 2 5'-deoxyadenosine + 2 L-methionine + 2 CO2 [RHEA:15425]

Sub-pathway: protoporphyrin-IX from protoporphyrinogen-IX
Step 1 of 1. Genes: LS48_03890 (A0A137RK37)
  protoporphyrinogen IX + 3 A = protoporphyrin IX + 3 AH2 [RHEA:62000]
